Organism: Amphritea opalescens. Proteins placed by automatic annotation (unreviewed entries).

Sub-pathway: glutathione from L-cysteine and L-glutamate
Step 1 of 2: glutamate--cysteine ligase (EC 6.3.2.2). Genes: gshA (EH243_17245, A0A430KLW7)
  L-cysteine + L-glutamate + ATP = gamma-L-glutamyl-L-cysteine + ADP + phosphate + H(+) [RHEA:13285]
Step 2 of 2: glutathione synthase (EC 6.3.2.3). Genes: gshB (EH243_03060, A0A430KUR1)
  gamma-L-glutamyl-L-cysteine + glycine + ATP = glutathione + ADP + phosphate + H(+) [RHEA:13557]

Pathway: glutathione biosynthesis (sulfur metabolism) in Amphritea opalescens.
